Organism: Dicrurus megarhynchus. Proteins placed by automatic annotation (unreviewed entries).

Other members. Genes: Papss2 (DICMEG_R10360, A0A7K9ZHX6), Papss1 (DICMEG_R07272, A0A7K9ZTW5)

Pathway: sulfate assimilation (sulfur metabolism) in Dicrurus megarhynchus.
